Organism: Pseudoclavibacter chungangensis. Proteins placed by automatic annotation (unreviewed entries).

Sub-pathway: 5-aminolevulinate from L-glutamyl-tRNA(Glu)
Step 1 of 2: glutamyl-tRNA reductase (EC 1.2.1.70). Genes: hemA (F8O01_13425, A0A7J5BR76)
  (S)-4-amino-5-oxopentanoate + tRNA(Glu) + NADP(+) = L-glutamyl-tRNA(Glu) + NADPH + H(+) [RHEA:12344]
Step 2 of 2: glutamate-1-semialdehyde 2,1-aminomutase (EC 5.4.3.8). Genes: hemL (F8O01_13495, A0A7J5BP62)
  (S)-4-amino-5-oxopentanoate = 5-aminolevulinate [RHEA:14265]

Sub-pathway: coproporphyrinogen-III from 5-aminolevulinate
Step 1 of 4: porphobilinogen synthase (EC 4.2.1.24). Genes: hemB (F8O01_13490, A0A7J5BR86)
  2 5-aminolevulinate = porphobilinogen + 2 H2O + H(+) [RHEA:24064]
Step 4 of 4: uroporphyrinogen decarboxylase (EC 4.1.1.37). Genes: hemE (F8O01_13430, A0A7J5BP53)
  uroporphyrinogen III + 4 H(+) = coproporphyrinogen III + 4 CO2 [RHEA:19865]

Pathway: protoporphyrin-IX biosynthesis (porphyrin-containing compound metabolism) in Pseudoclavibacter chungangensis.
